Thiamine diphosphate biosynthesis in Stappia taiwanensis

Class: Cofactor biosynthesis. Proteins placed by automatic annotation (unreviewed entries).

Sub-pathway: thiamine phosphate from 4-amino-2-methyl-5-diphosphomethylpyrimidine and 4-methyl-5-(2-phosphoethyl)-thiazole
Step 1 of 1: thiamine phosphate synthase (EC 2.5.1.3). Genes: H1W37_13735 (A0A838Y0F5)
  2-[(2R,5Z)-2-carboxy-4-methylthiazol-5(2H)-ylidene]ethyl phosphate + 4-amino-2-methyl-5-(diphosphooxymethyl)pyrimidine + 2 H(+) = thiamine phosphate + CO2 + diphosphate [RHEA:47844]
  2-(2-carboxy-4-methylthiazol-5-yl)ethyl phosphate + 4-amino-2-methyl-5-(diphosphooxymethyl)pyrimidine + 2 H(+) = thiamine phosphate + CO2 + diphosphate [RHEA:47848]
  4-methyl-5-(2-phosphooxyethyl)-thiazole + 4-amino-2-methyl-5-(diphosphooxymethyl)pyrimidine + H(+) = thiamine phosphate + diphosphate [RHEA:22328]

Not placed at a step:
Member: thiazole synthase (EC 2.8.1.10). Genes: thiG (H1W37_13740, A0A838XQH3)
  [ThiS sulfur-carrier protein]-C-terminal-Gly-aminoethanethioate + 2-iminoacetate + 1-deoxy-D-xylulose 5-phosphate = [ThiS sulfur-carrier protein]-C-terminal Gly-Gly + 2-[(2R,5Z)-2-carboxy-4-methylthiazol-5(2H)-ylidene]ethyl phosphate + 2 H2O + H(+) [RHEA:26297]
Member: aminopyrimidine aminohydrolase (EC 3.5.99.2). Genes: tenA (H1W37_13725, A0A838XR09)
  4-amino-5-aminomethyl-2-methylpyrimidine + H2O = 4-amino-5-hydroxymethyl-2-methylpyrimidine + NH4(+) [RHEA:31799]
  thiamine + H2O = 5-(2-hydroxyethyl)-4-methylthiazole + 4-amino-5-hydroxymethyl-2-methylpyrimidine + H(+) [RHEA:17509]
Other members. Genes: thiO (H1W37_13750, A0A838XSK5), thiD (H1W37_13755, A0A838XVT9)
